Oxidative phosphorylation - Mycolicibacterium doricum
KEGG pathway mdr00190
Organism: Mycolicibacterium doricum (Prokaryotes > Bacteria > Actinomycetota > Mycolicibacterium)
Derived from the reference map by orthology, which does not show that the pathway is active here.
Class: Metabolism > Energy metabolism

Reactions:
- Succinate + Quinone => Fumarate + Hydroquinone. Quinone + Succinate <=> Hydroquinone + Fumarate (R02164, EC 1.3.5.1). Catalysed by succinate dehydrogenase flavoprotein subunit: MDOR_00940, sdhA (MDOR_08130); succinate dehydrogenase iron-sulfur subunit: MDOR_00930, sdhB (MDOR_08120); succinate dehydrogenase cytochrome b subunit: sdhC (MDOR_08150); succinate dehydrogenase membrane anchor subunit: MDOR_08140.
- Ubiquinone + NADH + H+ => Ubiquinol + NAD+. Ubiquinone + NADH + H+ + 4 H+ <=> Ubiquinol + NAD+ + 4 H+ (R11945, EC 7.1.1.2). Catalysed by NADH-quinone oxidoreductase subunit A: nuoA (MDOR_10760); NADH-quinone oxidoreductase subunit B: nuoB (MDOR_10750); NADH-quinone oxidoreductase subunit C: nuoC (MDOR_10740); NADH-quinone oxidoreductase subunit D: nuoD (MDOR_10730); NADH-quinone oxidoreductase subunit E: MDOR_10720; NADH-quinone oxidoreductase subunit F: nuoF (MDOR_10710); NADH-quinone oxidoreductase subunit G: nuoG (MDOR_10700); NADH-quinone oxidoreductase subunit H: nuoH_1 (MDOR_10690), nuoH_2 (MDOR_25830); NADH-quinone oxidoreductase subunit I: nuoI (MDOR_10680); NADH-quinone oxidoreductase subunit J: MDOR_10670, MDOR_25820; NADH-quinone oxidoreductase subunit K: nuoK_1 (MDOR_10660); NADH-quinone oxidoreductase subunit L: nuoL (MDOR_10650), MDOR_25800; NADH-quinone oxidoreductase subunit M: nuoM_1 (MDOR_10640), nuoM_2 (MDOR_25790); NADH-quinone oxidoreductase subunit N: nuoN (MDOR_10630), MDOR_25780; NAD(P)H-quinone oxidoreductase subunit 4L: nuoK_2 (MDOR_25810).

Other genes on the map:
- ndh (MDOR_20610): NADH dehydrogenase [K03885; EC 1.6.5.9]
- MDOR_21050: dehydrogenase [K03885; EC 1.6.5.9]
- MDOR_36120: NADH dehydrogenase [K03885; EC 1.6.5.9]
- MDOR_24050: ubiquinol-cytochrome c reductase iron-sulfur subunit [K03890; EC 7.1.1.8]
- MDOR_24060: ubiquinol-cytochrome c reductase cytochrome b subunit [K03891; EC 7.1.1.8]
- MDOR_24040: ubiquinol-cytochrome C reductase cytochrome C subunit [K03889; EC 7.1.1.8]
- ctaB (MDOR_16940): protoheme IX farnesyltransferase [K02257; EC 2.5.1.141]
- ctaF (MDOR_24090): cytochrome c oxidase polypeptide 4 [K27109; EC 7.1.1.9]
- MDOR_18740: cytochrome b [K02276; EC 7.1.1.9]
- MDOR_24030: cytochrome b [K02276; EC 7.1.1.9]
- ctaD_1 (MDOR_11820): putative cytochrome c oxidase subunit 1 [K02274; EC 7.1.1.9]
- ctaD_2 (MDOR_12520): putative cytochrome c oxidase subunit 1 [K02274; EC 7.1.1.9]
- ctaD_3 (MDOR_18830): cytochrome c oxidase subunit 1 [K02274; EC 7.1.1.9]
- MDOR_24100: cytochrome c oxidase subunit II [K02275; EC 7.1.1.9]
- MDOR_33120: hypothetical protein [K00407]
- MDOR_11780: cytochrome ubiquinol oxidase subunit I [K00425; EC 7.1.1.7]
- MDOR_11770: cytochrome D ubiquinol oxidase subunit II [K00426; EC 7.1.1.7]
- atpA (MDOR_27350): ATP synthase subunit alpha [K02111; EC 7.1.2.2, 7.2.2.1]
- atpD (MDOR_27330): ATP synthase subunit beta [K02112; EC 7.1.2.2, 7.2.2.1]
- atpG (MDOR_27340): ATP synthase gamma chain [K02115]
- atpFH (MDOR_27360): ATP synthase subunit b-delta [K02109, K02113]
- atpC (MDOR_27320): ATP synthase epsilon chain [K02114]
- atpB (MDOR_27390): ATP synthase subunit a [K02108]
- atpF (MDOR_27370): ATP synthase subunit b [K02109]
- atpE (MDOR_27380): ATP synthase subunit c [K02110]
- ppa (MDOR_33020): inorganic pyrophosphatase [K01507; EC 3.6.1.1]
- ppk (MDOR_13120): polyphosphate kinase [K00937; EC 2.7.4.1]
- MDOR_04430: hypothetical protein [K22468; EC 2.7.4.34]

Modules complete in this genome:
- NADH:quinone oxidoreductase, prokaryotes (M00144)
- Succinate dehydrogenase, prokaryotes (M00149)
- Cytochrome bc1 complex respiratory unit (M00151)
- Cytochrome c oxidase, prokaryotes (M00155)
- F-type ATPase, prokaryotes and chloroplasts (M00157)
